Trehalose biosynthesis in Geodermatophilus dictyosporus

Class: Glycan biosynthesis. Proteins placed by automatic annotation (unreviewed entries).

Member: trehalose-phosphatase (EC 3.1.3.12). Genes: SAMN05660464_3788 (A0A1I5S4B3)
  alpha,alpha-trehalose 6-phosphate + H2O = alpha,alpha-trehalose + phosphate [RHEA:23420]
Other members. Genes: SAMN05660464_3241 (A0A1I5QNL1)
